Organism: Vulcanisaeta moutnovskia 768-28. Proteins placed by automatic annotation (unreviewed entries).

Other members. Genes: VMUT_1296 (F0QYR8)

Pathway: 7,8-dihydroneopterin triphosphate biosynthesis (cofactor biosynthesis) in Vulcanisaeta moutnovskia 768-28.
